Organism: Anthoceros agrestis
Source: MapMan bin assignment (PLAZA 5.0)

Genes assigned to this bin (2):
- AagrBONN_evm.TU.Sc2ySwM_344.3201
- AagrBONN_evm.TU.Sc2ySwM_340.277

MapMan bin: Protein biosynthesis > ribosome biogenesis > rRNA biosynthesis > rRNA processing factor (IRP1)
Identifier: 17.1.1.4
Parent bin: Protein biosynthesis > ribosome biogenesis > rRNA biosynthesis
